Biotin metabolism - Pseudovibrio sp. FO-BEG1
KEGG pathway psf00780
Organism: Pseudovibrio sp. FO-BEG1 (Prokaryotes > Bacteria > Alphaproteobacteria > Pseudovibrio)
Derived from the reference map by orthology, which does not show that the pathway is active here.
Class: Metabolism > Metabolism of cofactors and vitamins

[Biotin biosynthesis, pimeloyl-ACP/CoA => biotin (module M00123, complete in this genome)]
1. Pimeloyl-[acyl-carrier protein] => 8-Amino-7-oxononanoate. Pimeloyl-[acyl-carrier protein] + L-Alanine <=> 8-Amino-7-oxononanoate + Acyl-carrier protein + CO2 (R10124, EC 2.3.1.47). Catalysed by 8-amino-7-oxononanoate synthase: bioF (PSE_3084).
2. New starting compound: Pimeloyl-CoA => 8-Amino-7-oxononanoate. Pimeloyl-CoA + L-Alanine <=> 8-Amino-7-oxononanoate + CoA + CO2 (R03210, EC 2.3.1.47). Catalysed by 8-amino-7-oxononanoate synthase: bioF.
3. 8-Amino-7-oxononanoate => 7,8-Diaminononanoate. S-Adenosyl-L-methionine + 8-Amino-7-oxononanoate <=> S-Adenosyl-4-methylthio-2-oxobutanoate + 7,8-Diaminononanoate (R03231, EC 2.6.1.62). Catalysed by adenosylmethionine---8-amino-7-oxononanoate aminotransferase: bioA (PSE_3086).
4. 7,8-Diaminononanoate => Dethiobiotin. ATP + 7,8-Diaminononanoate + CO2 <=> ADP + Orthophosphate + Dethiobiotin (R03182, EC 6.3.3.3). Catalysed by dethiobiotin synthetase: bioD (PSE_3085).
5. Dethiobiotin => Biotin. Dethiobiotin + Sulfur donor + 2 S-Adenosyl-L-methionine + 2 e- + 2 H+ <=> Biotin + 2 L-Methionine + 2 5'-Deoxyadenosine (R01078, EC 2.8.1.6). Catalysed by biotin synthase: bioB (PSE_3083).

[Pimeloyl-ACP biosynthesis, BioC-BioH pathway, malonyl-ACP => pimeloyl-ACP (module M00572, partly present)]
1. Malonyl-[acyl-carrier protein] => Malonyl-[acp] methyl ester. Reaction R09543. No gene is listed for this step.
2. Malonyl-[acp] methyl ester => 3-Ketoglutaryl-[acp] methyl ester. Malonyl-[acp] methyl ester + Malonyl-[acyl-carrier protein] <=> 3-Ketoglutaryl-[acp] methyl ester + CO2 + Acyl-carrier protein (R10115, EC 2.3.1.179, 2.3.1.41). Catalysed by 3-oxoacyl-[acyl-carrier-protein] synthase I: PSE_0321; 3-oxoacyl-[acyl-carrier-protein] synthase II: PSE_2721, PSE_4064.
3. 3-Ketoglutaryl-[acp] methyl ester => 3-Hydroxyglutaryl-[acp] methyl ester. 3-Ketoglutaryl-[acp] methyl ester + NADPH + H+ <=> 3-Hydroxyglutaryl-[acp] methyl ester + NADP+ (R10116, EC 1.1.1.100). Catalysed by 3-oxoacyl-[acyl-carrier protein] reductase: PSE_1240, PSE_1641, PSE_2719, PSE_4134.
4. 3-Hydroxyglutaryl-[acp] methyl ester => Enoylglutaryl-[acp] methyl ester. 3-Hydroxyglutaryl-[acp] methyl ester <=> Enoylglutaryl-[acp] methyl ester + H2O (R10117, EC 4.2.1.59). Catalysed by 3-hydroxyacyl-[acyl-carrier-protein] dehydratase: PSE_3401.
5. Enoylglutaryl-[acp] methyl ester => Glutaryl-[acp] methyl ester. Enoylglutaryl-[acp] methyl ester + NADPH + H+ <=> Glutaryl-[acp] methyl ester + NADP+ (R10118, EC 1.3.1.10). Catalysed by enoyl-[acyl-carrier protein] reductase I: PSE_0320, PSE_1643, PSE_p0034.
6. Glutaryl-[acp] methyl ester => 3-Ketopimeloyl-[acp] methyl ester. Glutaryl-[acp] methyl ester + Malonyl-[acyl-carrier protein] <=> 3-Ketopimeloyl-[acp] methyl ester + CO2 + Acyl-carrier protein (R10119, EC 2.3.1.179, 2.3.1.41). Catalysed by 3-oxoacyl-[acyl-carrier-protein] synthase I: PSE_0321; 3-oxoacyl-[acyl-carrier-protein] synthase II: PSE_2721, PSE_4064.
7. 3-Ketopimeloyl-[acp] methyl ester => 3-Hydroxypimeloyl-[acp] methyl ester. 3-Ketopimeloyl-[acp] methyl ester + NADPH + H+ <=> 3-Hydroxypimeloyl-[acp] methyl ester + NADP+ (R10120, EC 1.1.1.100). Catalysed by 3-oxoacyl-[acyl-carrier protein] reductase: PSE_1240, PSE_1641, PSE_2719, PSE_4134.
8. 3-Hydroxypimeloyl-[acp] methyl ester => Enoylpimeloyl-[acp] methyl ester. 3-Hydroxypimeloyl-[acp] methyl ester <=> Enoylpimeloyl-[acp] methyl ester + H2O (R10121, EC 4.2.1.59). Catalysed by 3-hydroxyacyl-[acyl-carrier-protein] dehydratase: PSE_3401.
9. Enoylpimeloyl-[acp] methyl ester => Pimeloyl-[acyl-carrier protein] methyl ester. Enoylpimeloyl-[acp] methyl ester + NADPH + H+ <=> Pimeloyl-[acyl-carrier protein] methyl ester + NADP+ (R10122, EC 1.3.1.10). Catalysed by enoyl-[acyl-carrier protein] reductase I: PSE_0320, PSE_1643, PSE_p0034.
10. Pimeloyl-[acyl-carrier protein] methyl ester => Pimeloyl-[acyl-carrier protein]. Reaction R09725. No gene is listed for this step.

[Further reactions]
- 8-Amino-7-(carboxyamino)nonanoate => Dethiobiotin. 8-Amino-7-(carboxyamino)nonanoate + ATP <=> Dethiobiotin + ADP + Orthophosphate (R12934, EC 6.3.3.3). Catalysed by dethiobiotin synthetase: bioD.
- Biotin => Biotinyl-5'-AMP. ATP + Biotin <=> Diphosphate + Biotinyl-5'-AMP (R01074, EC 6.3.4.15). Catalysed by BirA family transcriptional regulator, biotin operon repressor / biotin---[acetyl-CoA-carboxylase] ligase: PSE_3423.
- Biotinyl-5'-AMP => Holo-[carboxylase]. Biotinyl-5'-AMP + Apo-[carboxylase] <=> AMP + Holo-[carboxylase] (R05145, EC 6.3.4.15). Catalysed by BirA family transcriptional regulator, biotin operon repressor / biotin---[acetyl-CoA-carboxylase] ligase: PSE_3423.

[Modules complete in this genome]
- Biotin biosynthesis, pimeloyl-ACP/CoA => biotin (M00123)
